Organism: Carpinus fangiana
Source: MapMan bin assignment (PLAZA 5.0)

Genes assigned to this bin (2):
- Cfa005029
- Cfa018428

MapMan bin: Cell wall organisation > cell wall proteins > hydroxyproline-rich glycoprotein activities > extensin activities > extensin glycosylation > extensin beta-1,2-arabinosyltransferase
Identifier: 21.4.1.3.3.2
Parent bin: Cell wall organisation > cell wall proteins > hydroxyproline-rich glycoprotein activities > extensin activities > extensin glycosylation
